L-serine biosynthesis in Neonectria ditissima

Class: Amino-acid biosynthesis. Proteins placed by automatic annotation (unreviewed entries).

Sub-pathway: L-serine from 3-phospho-D-glycerate
Step 1 of 3: phosphoglycerate dehydrogenase (EC 1.1.1.95). Genes: AK830_g9942 (A0A0P7B889)
  (2R)-3-phosphoglycerate + NAD(+) = 3-phosphooxypyruvate + NADH + H(+) [RHEA:12641]
Step 1 of 3: phosphoglycerate dehydrogenase (EC 1.1.1.95); 2-oxoglutarate reductase (EC 1.1.1.399). Genes: AK830_g4942 (A0A0P7BM19)
  (2R)-3-phosphoglycerate + NAD(+) = 3-phosphooxypyruvate + NADH + H(+) [RHEA:12641]
  (R)-2-hydroxyglutarate + NAD(+) = 2-oxoglutarate + NADH + H(+) [RHEA:49612]
Step 2 of 3: phosphoserine transaminase (EC 2.6.1.52). Genes: AK830_g9100 (A0A0P7BAM1), AK830_g1440 (A0A0P7BUL2)
  O-phospho-L-serine + 2-oxoglutarate = 3-phosphooxypyruvate + L-glutamate [RHEA:14329]
  4-(phosphooxy)-L-threonine + 2-oxoglutarate = (R)-3-hydroxy-2-oxo-4-phosphooxybutanoate + L-glutamate [RHEA:16573]

Not placed at a step:
Other members. Genes: AK830_g8661 (A0A0P7AWV1)
